Valine, leucine and isoleucine degradation in Marivirga tractuosa DSM 4126
Subsystem of EMBL GEMs Marivirga tractuosa DSM 4126, a genome-scale metabolic model of Marivirga tractuosa DSM 4126. It holds 4 reactions and 2 genes.
The model file names no subsystems; reactions are grouped by the subsystem or pathway that their identifiers have in BiGG, VMH, KEGG or MetaCyc, so a group may be only a fragment of its pathway.

1. 3-hydroxyacyl-CoA dehydratase (3-hydroxyisobutyryl-CoA) (mitochondria) (ECOAH12), EC 4.2.1.17
   H2O + 2-Methylprop-2-enoyl-CoA -> (S)-3-Hydroxyisobutyryl-CoA  (cytosol)

2. 2 Methylprop 2 enoyl CoA  2 Methylbut 2 enoyl CoA (ECOAH9ir), EC 4.2.1.17
   H2O + Trans-2-Methylbut-2-enoyl-CoA <-> (S)-3-Hydroxy-2-methylbutyryl-CoA  (cytosol)

3. 3 hydroxyacyl CoA dehydrogenase  2 Methylacetoacetyl CoA (HACD9), EC 1.1.1.35
   NAD+ + (S)-3-Hydroxy-2-methylbutyryl-CoA <-> H+ + NADH + 2-Methyl-3-acetoacetyl-CoA  (cytosol)
   Genes: WP_013453821.1

4. 2-Methylacetyl-CoA thiolase (MACCOAT), EC 2.3.1.9
   CoA + 2-Methyl-3-acetoacetyl-CoA -> Acetyl-CoA + Propanoyl-CoA  (cytosol)
   Genes: WP_013453819.1

Genes: WP_013453821.1, WP_013453819.1